Phagosome - Aquarana catesbeiana (American bullfrog)
KEGG pathway acat04145
Organism: Aquarana catesbeiana (American bullfrog) (Eukaryotes > Animals > Amphibians > Anura)
Projected from a reference pathway through KEGG orthologs, so not all of it need apply to this organism.
Class: Cellular Processes > Transport and catabolism

Phagocytosis is the process of taking in relatively large particles by a cell, and is a central mechanism in the tissue remodeling, inflammation, and defense against infectious agents. A phagosome is formed when the specific receptors on the phagocyte surface recognize ligands on the particle surface. After formation, nascent phagosomes progressively acquire digestive characteristics. This maturation of phagosomes involves regulated interaction with the other membrane organelles, including recycling endosomes, late endosomes and lysosomes. The fusion of phagosomes and lysosomes releases toxic products that kill most bacteria and degrade them into fragments. However, some bacteria have strategies to escape the bactericidal mechanisms associated with phagocytosis and survive within host phagocytes.

[Interactions and regulation (reference wiring, genes placed by orthology)]
The complex of 141132124 [EEA1] + RAB5A group (RAB5A, RAB5B, RAB5C, 141146825 [RAB5B]) binds PIK3C3.
The complex of DYNC1H1 group (DYNC1H1, DYNC2H1, DYNC1I1, DYNC1I2, DYNC1LI2, DYNC1LI1) + RAB7A/141108549 [RAB7A] + RILP binds the complex of TUBA1B group (TUBA1B, TUBA8, 141127513 [TUBA], 141127516 [TUBA], 141128652 [TUBA], 141131759 [TUBA], 141131761 [TUBA], 141147168 [TUBA], 141147173 [TUBA], 141147174 [TUBA], 141147175 [TUBA], 141147176 [TUBA], 141147177 [TUBA]) + TUBB group (TUBB, TUBB3, TUBB1, TUBB4A, TUBB6, 141104530 [TUBB], 141108324 [TUBB], 141108325 [TUBB], 141144885 [TUBB]).
TUBA1B group binds TUBB group.

[Genes]
141101732: Ras-related C3 botulinum toxin substrate 1 [K04392]
141101733: Ras-related C3 botulinum toxin substrate 1 [K04392]
141101734: Ras-related C3 botulinum toxin substrate 1 [K04392]
141102565: calreticulin-like [K08057]
RAB7A (141102829): ras-related protein Rab-7a [K07897; EC 3.6.5.2]
SEC61A1 (141102866): protein transport protein Sec61 subunit alpha [K10956]
NCF4 (141103174): neutrophil cytosol factor 4 [K08012]
SEC22B (141103318): vesicle-trafficking protein SEC22b [K08517]
ATP6V1G3 (141103412): V-type proton ATPase subunit G 3 [K02152]
NCF2 (141103600): neutrophil cytosol factor 2 [K08010]
ATP6V0B (141103901): V-type proton ATPase 21 kDa proteolipid subunit c'' [K03661]
141104530: tubulin beta [K07375]
141104642: uncharacterized protein [K10068]
141105220: natural killer cells antigen CD94-like isoform X1 [K08763]
141105222: killer cell lectin-like receptor subfamily B member 1B allele C isoform X1 [K10074]
141105226: killer cell lectin-like receptor subfamily B member 1B allele B [K06563]
141105548: complement component 1, r subcomponent [K01330; EC 3.4.21.41]
ATP6V0E2 (141105610): V-type proton ATPase subunit e 2 [K02153]
141105860: cation-dependent mannose-6-phosphate receptor-like [K10089]
COMP (141105914): cartilage oligomeric matrix protein [K04659]
141106237: pulmonary surfactant-associated protein D-like [K03991]
141106238: mannose-binding protein C-like isoform X1 [K10068]
141106239: mannose-binding protein C-like isoform X1 [K10068]
141106240: mannose-binding protein C-like [K10068]
141106242: mannose-binding protein C-like [K10068]
141106243: pulmonary surfactant-associated protein D-like [K10068]
141106245: uncharacterized protein [K10068]
141106247: uncharacterized protein isoform X1 [K10067]
TCIRG1 (141106364): V-type proton ATPase 116 kDa subunit a 3 isoform X1 [K02154]
141106424: uncharacterized protein isoform X1 [K10068]
141106429: collectin-43-like [K10068]
141106439: pulmonary surfactant-associated protein D-like [K03991]
141106440: pulmonary surfactant-associated protein D-like [K03991]
141106470: uncharacterized protein [K10068]
141107149: MHC class II antigen [K06752]
141107150: MHC class I antigen [K06751]
141107154: MHC class I antigen [K06751]
141107476: MHC class II antigen [K06752]
141107478: MHC class II antigen [K06752]
141107479: MHC class II antigen [K06752]
141107480: MHC class II antigen [K06752]
141107481: MHC class II antigen [K06752]
141107483: MHC class II antigen [K06752]
141107485: MHC class II antigen [K06752]
141107490: MHC class I antigen [K06751]
141107491: MHC class I antigen [K06751]
141107492: MHC class I antigen [K06751]
141107494: MHC class I antigen [K06751]
141107496: MHC class I antigen [K06751]
TAP1 (141107501): antigen peptide transporter 1 [K05653; EC 7.4.2.14]
TAP2 (141107502): antigen peptide transporter 2 [K05654; EC 7.4.2.14]
141107503: MHC class I antigen [K06751]
141107508: MHC class I antigen [K06751]
141107512: MHC class I antigen [K06751]
141107515: MHC class I antigen [K06751]
141107518: MHC class I antigen [K06751]
141107519: MHC class I antigen [K06751]
141107520: MHC class I antigen [K06751]
141107521: MHC class I antigen [K06751]
141107522: MHC class I antigen [K06751]
141107523: MHC class I antigen [K06751]
141107525: MHC class I antigen [K06751]
141107526: MHC class I antigen [K06751]
141107527: MHC class I antigen [K06751]
141107529: MHC class I antigen [K06751]
141107533: MHC class I antigen [K06751]
141107537: MHC class I antigen [K06751]
141107538: MHC class I antigen [K06751]
141107544: MHC class I antigen [K06751]
141107545: MHC class I antigen [K06751]
ATP6V1G2 (141107600): V-type proton ATPase subunit G 2 [K02152]
TUBB (141107881): tubulin beta chain [K07375]
LAMP2 (141108146): lysosome-associated membrane glycoprotein 2 isoform X1 [K06528]
ATP6AP1 (141108309): V-type proton ATPase subunit S1 [K03662]
141108324: tubulin beta [K07375]
141108325: tubulin beta [K07375]
ITGAV (141108513): integrin alpha-V [K06487]
141108549: Ras-related protein Rab-7A [K07897; EC 3.6.5.2]
ATP6V1G1 (141108554): V-type proton ATPase subunit G 1 [K02152]
141108898: MHC class II antigen [K06752]
141108899: MHC class II antigen [K06752]
141108902: MHC class I antigen [K06751]
VAMP3 (141111370): vesicle-associated membrane protein 3 [K13505]
TLR2 (141112485): toll-like receptor 2 isoform X1 [K10159]
ATP6V0D1 (141112518): V-type proton ATPase subunit d 1 [K02146]
CYBA (141112699): cytochrome b-245 light chain [K08009]
TUBB3 (141112867): tubulin beta-3 chain [K07375]
DYNC1LI2 (141112876): cytoplasmic dynein 1 light intermediate chain 2 [K10416]
RAB5C (141113178): ras-related protein Rab-5C [K07889]
HGS (141113556): hepatocyte growth factor-regulated tyrosine kinase substrate isoform X1 [K12182]
ACTG1 (141113637): actin, cytoplasmic 2 [K05692]
TUBB1 (141114087): tubulin beta-1 chain [K07375]
ITGB3 (141114148): integrin beta-3 [K06493]
MRC2 (141114155): C-type mannose receptor 2 [K06560]
MSR1 (141114512): macrophage scavenger receptor types I and II [K06558]
ATP6V0A1 (141114593): V-type proton ATPase 116 kDa subunit a 1 isoform X1 [K02154]
STX7 (141116423): syntaxin-7 [K08488]
THBS3 (141116455): thrombospondin-3 [K04659]
141116456: toll-like receptor 1 [K10169]
141116492: V-type H+-transporting ATPase subunit A [K02145; EC 7.1.2.2]
141116619: cathepsin S [K01368; EC 3.4.22.27]
141116691: low affinity immunoglobulin gamma Fc receptor II-b [K12560]
141116692: low affinity immunoglobulin gamma Fc region receptor III-B-like [K12560]
141116694: low affinity immunoglobulin gamma Fc receptor II-b [K12560]
141116695: low affinity immunoglobulin gamma Fc region receptor II-like [K12560]
141116863: LOW QUALITY PROTEIN: toll-like receptor 2 [K10159]
THBS1 (141116864): thrombospondin-1 [K16857]
ATP6V1D (141116874): V-type proton ATPase subunit D [K02149]
141116882: toll-like receptor 2 [K10159]
141116941: low affinity immunoglobulin gamma Fc region receptor III-A-like [K12560]
CTSS (141117052): cathepsin S [K01368; EC 3.4.22.27]
STX18 (141117378): syntaxin-18 [K08492]
DYNC1H1 (141117401): cytoplasmic dynein 1 heavy chain 1 isoform X1 [K10413]
141117509: cathepsin S [K01368; EC 3.4.22.27]
141117545: low affinity immunoglobulin gamma Fc region receptor III-B-like [K12560]
141117582: cathepsin S [K01368; EC 3.4.22.27]
141117624: cathepsin S [K01368; EC 3.4.22.27]
ATP6V1B1 (141120848): V-type proton ATPase subunit B, kidney isoform [K02147]
DYNC2H1 (141126994): cytoplasmic dynein 2 heavy chain 1 isoform X1 [K10414]
ITGA5 (141127321): integrin alpha-5 [K06484]
RAB5B (141127470): ras-related protein Rab-5B [K07888]
141127513: tubulin alpha [K07374]
141127516: tubulin alpha [K07374]
TUBA1B (141127517): tubulin alpha-1B chain [K07374]
141127720: V-type H+-transporting ATPase 16kDa proteolipid subunit [K02155]
LAMP1 (141127772): lysosome-associated membrane glycoprotein 1 [K06528]
CYBB (141127926): NADPH oxidase 2 [K21421; EC 1.-.-.-]
NCF1 (141128006): neutrophil cytosol factor 1 isoform X1 [K08011]
STX12 (141128320): syntaxin-12 [K13813]
141128585: cathepsin S [K01368; EC 3.4.22.27]
141128652: tubulin alpha [K07374]
141128897: myeloperoxidase [K10789; EC 1.11.2.2]
RILP (141128967): rab-interacting lysosomal protein [K13883]
141129023: myeloperoxidase [K10789; EC 1.11.2.2]
141129025: myeloperoxidase [K10789; EC 1.11.2.2]
ATP6V1A (141129422): V-type proton ATPase catalytic subunit A [K02145; EC 7.1.2.2]
PIK3C3 (141131446): phosphatidylinositol 3-kinase catalytic subunit type 3 isoform X1 [K00914; EC 2.7.1.137]
141131538: cathepsin L [K01365; EC 3.4.22.15]
141131539: cathepsin L [K01365; EC 3.4.22.15]
141131540: cathepsin L [K01365; EC 3.4.22.15]
141131671: cathepsin L [K01365; EC 3.4.22.15]
ATP6V1F (141131726): V-type proton ATPase subunit F [K02151]
141131759: tubulin alpha [K07374]
141131761: tubulin alpha [K07374]
141131941: V-type H+-transporting ATPase S1 subunit [K03662]
141132043: protein transport protein SEC61 subunit beta [K09481]
141132124: early endosome antigen 1 [K12478]
CD14 (141132471): monocyte differentiation antigen CD14 [K10159]
CANX (141132514): calnexin isoform X1 [K08054]
ATP6V0A4 (141132719): V-type proton ATPase 116 kDa subunit a 4 [K02154]
TUBA8 (141132748): tubulin alpha-8 chain [K07374]
ATP6V1E1 (141132757): V-type proton ATPase subunit E 1 [K02150]
ATP6V1B2 (141133110): V-type proton ATPase subunit B, brain isoform [K02147]
ITGA2 (141133137): integrin alpha-2 [K06481]
141133200: hepatic lectin-like isoform X1 [K06563]
141133201: hepatic lectin-like isoform X1 [K06563]
141133202: CD209 antigen-like protein C isoform X1 [K06563]
141133251: hepatic lectin-like [K06563]
141133256: hepatic lectin-like [K06563]
CALR (141133333): calreticulin [K08057]
TUBB4A (141133425): tubulin beta-4A chain isoform X1 [K07375]
C3 (141133427): complement C3 [K03990]
141133428: complement component 3 [K03990]
141133429: complement component 3 [K03990]
141133431: complement component 3 [K03990]
141133433: complement component 3 [K03990]
141133434: complement component 3 [K03990]
141133435: complement component 3 [K03990]
141133436: complement component 3 [K03990]
141133437: complement component 3 [K03990]
141133447: complement component 3 [K03990]
CD36 (141134494): platelet glycoprotein 4 [K06259]
ATP6V1C2 (141139364): V-type proton ATPase subunit C 2 [K02148]
COLEC11 (141139392): collectin-11 isoform X1 [K10066]
NOS1 (141139500): nitric oxide synthase 1 isoform X1 [K13240; EC 1.14.13.39]
TFRC (141139891): transferrin receptor protein 1 [K06503]
ATP6V0A2 (141140431): V-type proton ATPase 116 kDa subunit a 2 isoform X1 [K02154]
SCARB1 (141140537): scavenger receptor class B member 1 isoform X1 [K13885]
THBS2 (141140549): thrombospondin-2 [K04659]
DYNC1I1 (141144158): cytoplasmic dynein 1 intermediate chain 1 isoform X1 [K10415]
141144246: macrophage mannose receptor 1-like isoform X1 [K06560]
141144247: macrophage mannose receptor 1-like [K06560]
141144314: integrin beta-1-A-like [K05719]
141144315: integrin beta-1-A-like [K05719]
141144316: integrin beta-1-A-like isoform X1 [K05719]
141144317: integrin beta-1-A [K05719]
RAB5A (141144483): ras-related protein Rab-5A [K07887]
DYNC1LI1 (141144523): cytoplasmic dynein 1 light intermediate chain 1 isoform X1 [K10416]
SEC61G (141144604): protein transport protein Sec61 subunit gamma [K07342]
SEC61B (141144708): protein transport protein Sec61 subunit beta [K09481]
141144885: tubulin beta [K07375]
TUBB6 (141145046): tubulin beta-6 chain [K07375]
COLEC12 (141145097): collectin-12 isoform X1 [K10062]
ATP6V1H (141145168): V-type proton ATPase subunit H isoform X1 [K02144]
ATP6V0D2 (141145328): V-type proton ATPase subunit d 2 [K02146]
ATP6V1C1 (141145417): V-type proton ATPase subunit C 1 [K02148]
141146076: V-type H+-transporting ATPase subunit C [K02148]
ACTB (141146683): actin, cytoplasmic 1 [K05692]
141146744: cathepsin L [K01365; EC 3.4.22.15]
141146753: cathepsin L [K01365; EC 3.4.22.15]
141146765: cathepsin L [K01365; EC 3.4.22.15]
141146767: cathepsin L [K01365; EC 3.4.22.15]
PIKFYVE (141146810): 1-phosphatidylinositol 3-phosphate 5-kinase isoform X1 [K00921; EC 2.7.1.150]
141146825: Ras-related protein Rab-5B [K07888]
ITGB2 (141146835): integrin beta-2 [K06464]
DYNC1I2 (141146996): cytoplasmic dynein 1 intermediate chain 2 isoform X1 [K10415]
PLA2R1 (141147057): secretory phospholipase A2 receptor isoform X1 [K06560]
141147168: tubulin alpha [K07374]
141147173: tubulin alpha [K07374]
141147174: tubulin alpha [K07374]
141147175: tubulin alpha [K07374]
141147176: tubulin alpha [K07374]
141147177: tubulin alpha [K07374]
141147284: macrophage receptor with collagenous structure [K13884]
141147285: macrophage receptor with collagenous structure [K13884]
141147286: macrophage receptor with collagenous structure [K13884]
141147290: integrin beta 5 [K06588]
141148135: integrin alpha-M-like [K06461]
141148136: integrin alpha-D-like isoform X1 [K06461]
141148137: integrin alpha-M-like [K06461]
CORO1A (141148490): coronin-1A [K13882]
ATP6V0C (141148846): V-type proton ATPase 16 kDa proteolipid subunit c [K02155]

[Compounds on the reference map, across all species]
1-Phosphatidyl-1D-myo-inositol 3-phosphate

[Related pathways]
Lysosome biogenesis; Endocytosis; Toll-like receptor signaling pathway
